Target: STARD9
Organism: Homo sapiens
Evidence: text mining, prediction, high-throughput screens or automatic expansion of pathway diagrams; not curated as such by hand
Identifier: Q9P2P6
Protein name: StAR-related lipid transfer protein 9

Text-mined or predicted regulation:
1. Transcription factors without a cited paper, each regulates transcription of STARD9: CEBPA, CTCF, EGR1, ETS1, FOXA1, HNF4A, MITF, RUNX1, STAT1, TAL1, TP53 [PAZAR, DoRothEA confidence D]; E2F6 [ENCODE-proximal]; SNAPC4 [ReMap, DoRothEA confidence D]